FMN biosynthesis in Gordonia polyisoprenivorans VH2

Class: Cofactor biosynthesis. Proteins placed by automatic annotation (unreviewed entries).

Sub-pathway: FMN from riboflavin (ATP route)
Step 1 of 1: riboflavin kinase (EC 2.7.1.26); FAD synthase (EC 2.7.7.2). Genes: ribF (GPOL_c20590, H6MYV7)
  riboflavin + ATP = FMN + ADP + H(+) [RHEA:14357]
  FMN + ATP + H(+) = FAD + diphosphate [RHEA:17237]
